Organism: Peptostreptococcus porci. Proteins placed by automatic annotation (unreviewed entries).

Sub-pathway: biotin from 7,8-diaminononanoate
Step 2 of 2: biotin synthase (EC 2.8.1.6). Genes: bioB (FYJ71_03820, A0A6N7XCP4)
  (4R,5S)-dethiobiotin + (sulfur carrier)-SH + 2 reduced [2Fe-2S]-[ferredoxin] + 2 S-adenosyl-L-methionine = (sulfur carrier)-H + biotin + 2 5'-deoxyadenosine + 2 L-methionine + 2 oxidized [2Fe-2S]-[ferredoxin] [RHEA:22060]

Pathway: biotin biosynthesis (cofactor biosynthesis) in Peptostreptococcus porci.
